GMP biosynthesis in Sinomonas humi

Class: Purine metabolism. Proteins placed by automatic annotation (unreviewed entries).

Sub-pathway: GMP from XMP (L-Gln route)
Step 1 of 1: GMP synthase (glutamine-hydrolyzing) (EC 6.3.5.2). Genes: guaA (LK10_03210, A0A0B2ASS3)
  XMP + L-glutamine + ATP + H2O = GMP + L-glutamate + AMP + diphosphate + 2 H(+) [RHEA:11680]
